# Chrna9
Organism: Mus musculus (translated from human by orthology)
Evidence: text mining, prediction, high-throughput screens or automatic expansion of pathway diagrams; not curated as such by hand
Identifier: D3Z2J9

Text-mined or predicted regulation:
- Transcription factors without a cited paper, each regulates transcription of Chrna9: Cebpa, Ctcf, E2f1, Egr1, Ets1, Foxa1, Gata3, Hnf4a, Prdm14, Runx1, Stat1, Tal1, Tfap2c [PAZAR, DoRothEA confidence D]